MapMan bin: RNA processing > RNA 3'-end processing > mRNA polyadenylation > Cleavage Factor II (CF-IIm) complex > component Clp1
Species: Malus domestica
Database: MapMan bin assignment (PLAZA 5.0)
Identifier: 16.3.1.5.1
Parent bin: RNA processing > RNA 3'-end processing > mRNA polyadenylation > Cleavage Factor II (CF-IIm) complex

Genes assigned to this bin (3):
- MD09G1046200
- MD09G1046500
- MD17G1047000
